EMBL GEMs Thiobacillus thioparus DSM 505: genome-scale metabolic model of Thiobacillus thioparus DSM 505
Built automatically with CarveMe from the RefSeq genome (Machado et al. 2018, PMID 30192979).

The model has 1425 reactions, 1063 metabolites and 668 genes. Metabolites by compartment: cytosol 749, periplasm 193, extracellular space 121.
The model file names no subsystems; reactions are grouped by the subsystem or pathway that their identifiers have in BiGG, VMH, KEGG or MetaCyc, so a group may be only a fragment of its pathway.

Subsystems (reactions, genes):
- Glycerophospholipid metabolism: 185, 20
- Cofactor and Prosthetic Group Biosynthesis: 131, 119
- Exchange and demand reactions: 124, 0
- Transport, Inner Membrane: 107, 30
- Cell Envelope Biosynthesis: 90, 34
- Nucleotide Salvage Pathway: 80, 57
- Transport, Outer Membrane Porin: 66, 7
- Membrane Lipid Metabolism: 49, 17
- Alternate Carbon Metabolism: 44, 34
- Inorganic Ion Transport and Metabolism: 39, 31
- Lipopolysaccharide Biosynthesis / Recycling: 35, 24
- Murein Recycling: 28, 21
- Transport: 25, 28
- Purine and Pyrimidine Biosynthesis: 23, 21
- Arginine and proline metabolism: 20, 19
- Glycolysis / Gluconeogenesis: 20, 24
- Transport, Outer Membrane: 19, 12
- Transport, extracellular: 19, 7
- Tyrosine, Tryptophan, and Phenylalanine Metabolism: 19, 22
- Oxidative Phosphorylation: 16, 28
- Valine, leucine, and isoleucine metabolism: 15, 11
- Cysteine Metabolism: 13, 13
- Threonine and Lysine Metabolism: 12, 12
- Folate Metabolism: 12, 9
- Murein Biosynthesis: 12, 7
- Methionine Metabolism: 11, 12
- PHAs Metabolism: 10, 1
- Histidine metabolism: 10, 14
- Pentose phosphate pathway: 10, 9
- Alanine and Aspartate Metabolism: 8, 12
- Pyruvate metabolism: 7, 8
- Citric Acid Cycle: 7, 6
- Reactions with no subsystem: 7, 8
- Nitrogen metabolism: 7, 6
- Amino acids and related molecules: 7, 4
- Glycine and Serine Metabolism: 7, 8
- Lysine metabolism: 6, 3
- Anaplerotic Reactions: 6, 4
- Aromatic Compound degradation: 5, 1
- Energy Metabolism: 5, 4
- Vitamins and Cofactor Biosynthesis: 5, 3
- Central Metabolism: 4, 6
- Methylglyoxal Metabolism: 4, 6
- NAD Metabolism: 4, 4
- Fatty Acid Degradation: 3, 2
- Nucleotides and nucleic acids: 3, 1
- TCA cycle: 3, 2
- Amino Acid Metabolism: 3, 3
- Nucleotides: 3, 3
- Pyrimidine metabolism: 3, 1
- Folate biosynthesis: 3, 2
- Fatty acid activation: 3, 2
- Glutamate metabolism: 3, 5
- Glycine, serine, alanine, and threonine metabolism: 3, 2
- Lipids: 2, 1
- Purine synthesis: 2, 1
- Nucleotide Metabolism: 2, 2
- cyanophycin metabolism: 2, 1
- Membrane bioenergetics: 2, 1
- Purine metabolism: 2, 1
- Riboflavin metabolism: 2, 2
- Calvin cycle/Pentose phosphate pathway: 2, 1
- Glycine, serine and threonine metabolism: 2, 1
- Biomass and maintenance functions: 2, 3
- Gluconeogenesis: 2, 1
- Respiration: 2, 2
- Xylan Metabolism: 2, 1
- Urea cycle and metabolism of amino groups: 1, 0
- Aminosugars metabolism: 1, 0
- Coenzymes and prosthetic groups: 1, 0
- Purine metabolism (De novo): 1, 2
- Stickland Reaction: 1, 1
- Glycerolipid metabolism: 1, 1
- Cellulose Metabolism: 1, 1
- Putative Transporters: 1, 1
- Fructose and mannose metabolism: 1, 0
- Methane metabolism: 1, 7
- Galactose metabolism: 1, 1
- Glyoxylate Metabolism: 1, 0
- Glyoxylate and dicarboxylate metabolism: 1, 3
- Glutathione metabolism: 1, 1
- Butanoate metabolism: 1, 2
- Anaplerotic Pathway: 1, 0
- Carbohydrates and related molecules: 1, 0
- Polyprenyl Metabolism: 1, 1
- Terpenoid backbone biosynthesis: 1, 1
- Photosynthesis: 1, 1
- Nicotinate and nicotinamide metabolism: 1, 1
- Other: 1, 0
- Aromatic Acid Breakdown: 1, 1
- Fatty Acid Metabolism: 1, 0
- Redox Metabolism: 1, 1
- Alternate Carbon source: 1, 0
- Carbon fixation: 1, 2
- Glycogen and sucrose metabolism: 1, 1
- Alanine, aspartate and glutamate metabolism: 1, 1
- Oxidoreduction of electron transfer metabolites: 1, 1
- Lipopolysaccharide biosynthesis: 1, 0
- Cofactor and Prosthetic Group Metabolism: 1, 5
- Thiamine metabolism: 1, 0
- Tryptophan metabolism: 1, 1
- Sulfur metabolism: 1, 0
- Aromatic Compounds Degradation, Toluene Pathway: 1, 2

Biomass reaction Biomass reaction: 0.000215957 10-Formyltetrahydrofolate + 0.497466 L-Alanine + 0.000215957 S-Adenosyl-L-methionine + 0.286451 L-Arginine + 0.233442 L-Asparagine + 0.233442 L-Aspartate + 52.4155 ATP + 0.00504062 Calcium + 0.00504062 Chloride + 0.000557809 Coenzyme A + 9.68419e-05 Co2+ + 0.129292 CTP + 0.000686609 Cu2+ + 0.0886878 L-Cysteine + 0.0253397 DATP + 0.0261638 DCTP + 0.0261638 DGTP + 0.0253397 DTTP + 0.000215957 Flavin adenine dinucleotide oxidized + 0.00650293 Fe2+ + 0.00756142 Fe3+ + 0.254849 L-Glutamine + 0.254849 L-Glutamate + 0.59329 Glycine + 0.208303 GTP + 47.0666 H2O + 0.0917461 L-Histidine + 0.281354 L-Isoleucine + 0.189029 Potassium + 0.436303 L-Leucine + 0.332324 L-Lysine + 0.148832 L-Methionine + 0.00840103 Magnesium + 0.000215957 5,10-Methylenetetrahydrofolate + 0.000669178 Mn2+ + 9.68419e-05 Menaquinol 8 + 0.00177318 Nicotinamide adenine dinucleotide + 0.000432883 Nicotinamide adenine dinucleotide phosphate + 0.179414 L-Phenylalanine + 0.214074 L-Proline + 0.000215957 Pyridoxal 5'-phosphate + 0.000215957 Riboflavin + 0.208977 L-Serine + 0.004201 Sulfate + 0.000215957 5,6,7,8-Tetrahydrofolate + 0.000215957 Thiamine diphosphate + 0.245675 L-Threonine + 0.0550478 L-Tryptophan + 0.133541 L-Tyrosine + 0.0968419 Undecaprenyl-diphospho-N-acetylmuramoyl-(N-acetylglucosamine)-L-ala-D-glu-meso-2,6-diaminopimeloyl-D-ala-D-ala + 0.139553 UTP + 0.409798 L-Valine + 0.000330231 Zinc => 52.2462 ADP + 52.2462 H+ + 52.242 Phosphate + 0.749462 Diphosphate